Lanosterol biosynthesis in Glycine max

Class: Terpene metabolism. Proteins placed by automatic annotation (unreviewed entries).

Sub-pathway: lanosterol from farnesyl diphosphate
Step 1 of 3: squalene synthase (EC 2.5.1.21). Genes: C6TGQ1, LOC100775983 (I1LJ81), O22107, LOC547940 (A0A0R4J4H6)
  2 (2E,6E)-farnesyl diphosphate + NADH + H(+) = squalene + 2 diphosphate + NAD(+) [RHEA:32299]
  2 (2E,6E)-farnesyl diphosphate + NADPH + H(+) = squalene + 2 diphosphate + NADP(+) [RHEA:32295]
Step 2 of 3: squalene monooxygenase (EC 1.14.14.17). Genes: C6TJD1, LOC100795522 (I1J3Z3), LOC100820031 (I1K897), LOC100800329 (I1KL88), LOC100808856 (I1KQU3), LOC100796946 (I1M2I5), LOC100804406 (I1M8X2), LOC100795027 (I1ME47), GLYMA_04G048500 (K7KI50), LOC100810547 (K7MRG5), GLYMA_04G048200 (A0A0R0K3Y5), GLYMA_04G048300 (A0A0R0K3Z3)
  squalene + reduced [NADPH--hemoprotein reductase] + O2 = (S)-2,3-epoxysqualene + oxidized [NADPH--hemoprotein reductase] + H2O + H(+) [RHEA:25282]
